Organism: Quercus lobata
Source: MapMan bin assignment (PLAZA 5.0)

Genes assigned to this bin (1):
- LOC115987416 (beta-1,2-N-acetylglucosaminyltransferase II)

MapMan bin: Protein modification > glycosylation > N-linked glycosylation > complex N-glycan maturation > N-acetylglucosaminyltransferase (GnT-II)
Identifier: 18.1.1.6.6
Parent bin: Protein modification > glycosylation > N-linked glycosylation > complex N-glycan maturation
